D-glycero-D-manno-heptose 7-phosphate biosynthesis in Spirosoma radiotolerans

Class: Carbohydrate biosynthesis. Proteins placed by automatic annotation (unreviewed entries).

Sub-pathway: D-glycero-alpha-D-manno-heptose 7-phosphate and D-glycero-beta-D-manno-heptose 7-phosphate from sedoheptulose 7-phosphate
Step 1 of 1: D-sedoheptulose-7-phosphate isomerase (EC 5.3.1.28). Genes: gmhA (SD10_25015, A0A0E3VAW4)
  2 D-sedoheptulose 7-phosphate = D-glycero-alpha-D-manno-heptose 7-phosphate + D-glycero-beta-D-manno-heptose 7-phosphate [RHEA:27489]
